Vesicle trafficking > multi-pathway trafficking regulation > clathrin coated vesicle (CCV) machinery > CCV accessory factor activities > clathrin cargo adaptor (Epsin)
Manihot esculenta, MapMan bin assignment (MapMan store resource 540)

Identifier: 22.5.1.8.6
Parent bin: Vesicle trafficking > multi-pathway trafficking regulation > clathrin coated vesicle (CCV) machinery > CCV accessory factor activities

Genes assigned to this bin (3):
- LOC110610517 (clathrin interactor EPSIN 1)
- LOC110625767 (clathrin interactor EPSIN 3)
- LOC110612925 (clathrin interactor EPSIN 2)
